Organism: Solanum tuberosum
Source: MapMan bin assignment (Mercator4 v7, UniTato)

Genes assigned to this bin (3):
- Soltu.DM.05G019150
- Soltu.DM.07G006060
- Soltu.DM.07G013020

MapMan bin: 10 > 2 > 2 > 4
Identifier: 10.2.2.4
Parent bin: Phytohormone action > auxin > perception and signal transduction
